TCA cycle in Musicola paradisiaca Ech703

Genome GCF_000023545.1 (Gammaproteobacteria); 15 of 16 orthologous groups present.

- GltA, Citrate synthase (COG0372; EC 2.3.3.16): DD703_RS05730 (WP_012764761.1, 428 aa)
- AcnA, Aconitase A (COG1048; EC 4.2.1.3): DD703_RS08470 (WP_012765311.1, 900 aa)
- AcnB, Aconitase B (COG1049; EC 4.2.1.3): DD703_RS03435 (WP_012764312.1, 865 aa)
- Icd, Isocitrate dehydrogenase (COG0538; EC 1.1.1.42): DD703_RS10275 (WP_015853757.1, 417 aa)
- LeuB, Isocitrate dehydrogenase (COG0473; EC 1.1.1.42): DD703_RS03205 (WP_012764261.1, 363 aa), DD703_RS15750 (WP_015854830.1, 361 aa)
- SucA, 2-oxoglutarate dehydrogenase complex, dehydrogenase (E1) component (COG0567; EC 1.2.4.2): DD703_RS05755 (WP_012764766.1, 935 aa)
- SucD, Succinyl-CoA synthetase, alpha subunit (COG0074; EC 6.2.1.5): DD703_RS05770 (WP_012764769.1, 290 aa)
- SucC, Succinyl-CoA synthetase, beta subunit (COG0045; EC 6.2.1.5): DD703_RS05765 (WP_012764768.1, 388 aa)
- SdhA, Succinate dehydrogenase, flavoprotein subunit (COG1053; EC 1.3.5.1): DD703_RS02385 (WP_012764101.1, 598 aa), DD703_RS05745 (WP_023638189.1, 588 aa), DD703_RS06835 (WP_012764984.1, 628 aa), DD703_RS15555 (WP_015854791.1, 925 aa), DD703_RS15825 (WP_015854845.1, 523 aa)
- SdhB/FrdB, Succinate dehydrogenase, Fe-S protein subunit (COG0479; EC 1.3.5.1): DD703_RS02380 (WP_012764100.1, 244 aa), DD703_RS05750 (WP_012764765.1, 238 aa)
- TtdA, Fumarate hydratase class I, N-terminal domain (COG1951; EC 4.2.1.2): DD703_RS15840 (WP_015854848.1, 549 aa)
- FumA, Fumarate hydratase class I, C-terminal domain (COG1838; EC 4.2.1.2): DD703_RS15840 (WP_015854848.1, 549 aa)
- FumC, Fumarase hydratase, class II (COG0114; EC 4.2.1.2): DD703_RS09490 (WP_012765508.1, 470 aa)
- Mdh, Malate dehydrogenase (COG0039; EC 1.1.1.37): DD703_RS16740 (WP_015855027.1, 312 aa)
- AllD, Malate dehydrogenase (COG2055; EC 1.1.1.37): DD703_RS06515 (WP_012764919.1, 340 aa), DD703_RS08000 (WP_012765215.1, 354 aa)
Not found in this genome: IcdM (COG2838)
